Oxidoreductases: acting on the CH-OH group of donors (EC 1.1) in the metabolic network seed_Seed257313_1 of Bordetella pertussis (strain Tohama I / ATCC BAA-589 / NCTC 13251)

- Glycolate:oxygen 2-oxidoreductase (rxn00333): glycolate + O2 => glyoxylate + H2O2 [cytoplasm]. Genes: peg.2560. EC 1.1.3.15
- (S)-3-hydroxyacyl-CoA:NAD+ oxidoreductase (rxn04750): 3-oxoadipyl-CoA + NADH + H(+) <=> (3S)-3-hydroxyadipyl-CoA + NAD(+) [cytoplasm]. Genes: peg.3762 or peg.1780 or peg.585. EC 1.1.1.35
- (R)-Glycerate:NAD+ oxidoreductase (rxn01280): (R)-glycerate + NAD(+) <=> NADH + H(+) + 2-hydroxy-3-oxopropanoate [cytoplasm]. Genes: peg.2697. EC 1.1.1.60
- L-homoserine:NADP+ oxidoreductase (rxn01302): NADP(+) + L-homoserine <=> NADPH + H(+) + L-aspartate 4-semialdehyde [cytoplasm]. Genes: peg.2457. EC 1.1.1.3
- L-Homoserine:NAD+ oxidoreductase (rxn01301): NADH + H(+) + L-aspartate 4-semialdehyde <=> NAD(+) + L-homoserine [cytoplasm]. Genes: peg.2457. EC 1.1.1.3
- 3-Isopropylmalate:NAD+ oxidoreductase (rxn03062): NADH + (2S)-2-isopropyl-3-oxosuccinate + H(+) <=> NAD(+) + (2R,3S)-3-isopropylmalate [cytoplasm]. Genes: peg.1298. EC 1.1.1.85
- (R)-2,3-Dihydroxy-3-methylbutanoate:NADP+ oxidoreductase (isomerizing) (rxn03068): NADP(+) + (2R)-2,3-dihydroxy-3-methylbutanoate <=> NADPH + 3-hydroxy-3-methyl-2-oxobutanoate + H(+) [cytoplasm]. Genes: peg.685. EC 1.1.1.86
- R01652 (rxn01208): (2S)-2-isopropyl-3-oxosuccinate + H(+) => CO2 + 4-methyl-2-oxopentanoate [cytoplasm]. EC 1.1.1.85
- 3-Phospho-D-glycerate:NAD+ 2-oxidoreductase (rxn01101): NADH + H(+) + 3-phosphooxypyruvate <=> NAD(+) + (2R)-3-phosphoglycerate [cytoplasm]. Genes: peg.2886 or peg.2016 or peg.128 or peg.242 or peg.3128. EC 1.1.1.95
- Shikimate:NADP+ 3-oxidoreductase (rxn01740): NADP(+) + shikimate <=> NADPH + H(+) + 3-dehydroshikimate [cytoplasm]. Genes: peg.2652. EC 1.1.1.25
- R06180 (rxn04143): NADH + H(+) + 2-hydroxy-3-oxosuccinate <=> NAD(+) + (2R,3R)-tartrate [cytoplasm]. Genes: peg.2003. EC 1.1.1.93
- meso-tartaric acid:NAD+ oxidoreductase (rxn01847): (2R,3S)-tartrate + NAD(+) <=> NADH + H(+) + 2-hydroxy-3-oxosuccinate [cytoplasm]. Genes: peg.2003. EC 1.1.1.93
- (S)-Ureidoglycolate:NAD+ oxidoreductase (rxn02102): N-carbamoyl-2-oxoglycine + NADH + H(+) <=> NAD(+) + (S)-ureidoglycolate [cytoplasm]. Genes: peg.2222. EC 1.1.1.350
- oxalosuccinate carboxy-lyase (2-oxoglutarate-forming) (rxn00199): (S)-oxalosuccinate + H(+) => 2-oxoglutarate + CO2 [cytoplasm]. Genes: peg.2189. EC 1.1.1.42
- (R)-Glycerate:NADP+ oxidoreductase (rxn01281): (R)-glycerate + NADP(+) <=> NADPH + H(+) + 2-hydroxy-3-oxopropanoate [cytoplasm]. Genes: peg.2697. EC 1.1.1.60
- (S)-Ureidoglycolate:NADP+ oxidoreductase (rxn02103): N-carbamoyl-2-oxoglycine + NADPH + H(+) <=> NADP(+) + (S)-ureidoglycolate [cytoplasm]. Genes: peg.2222. EC 1.1.1.154
- NAD-dependent threonine 4-phosphate dehydrogenase (rxn03951): NADH + (2S)-2-amino-3-oxo-4-(phosphonatooxy)butanoate(3-) + 2 H(+) <=> NAD(+) + 4-(phosphooxy)-L-threonine [cytoplasm]. Genes: peg.1595 or peg.2462. EC 1.1.1.262
- R07406 (rxn05116): (2S)-2-amino-3-oxo-4-(phosphonatooxy)butanoate(3-) + 2 H(+) => 3-amino-2-oxopropyl phosphate + CO2 [cytoplasm]. EC 1.1.1.262
- 4-methyl-3-oxo-hexanoyl-ACP:NADP+ oxidoreductase (rxn05360): 4-methyl-3-hydroxy-hexanoyl-ACP + NADP(+) <=> 4-methyl-3-oxo-hexanoyl-ACP + NADPH [cytoplasm]. Genes: peg.2143 or peg.704. EC 1.1.1.0
- 6-methyl-3-oxo-octanoyl-ACP:NADP+ oxidoreductase (rxn05364): 6-methyl-3-hydroxy-octanoyl-ACP + NADP(+) <=> 6-methyl-3-oxo-octanoyl-ACP + NADPH [cytoplasm]. Genes: peg.2143 or peg.704. EC 1.1.1.0
- 8-methyl-3-oxo-decanoyl-ACP:NADP+ oxidoreductase (rxn05368): 8-methyl-3-hydroxy-decanoyl-ACP + NADP(+) <=> 8-methyl-3-oxo-decanoyl-ACP + NADPH [cytoplasm]. Genes: peg.2143 or peg.704. EC 1.1.1.0
- 10-methyl-3-oxo-dodecanoyl-ACP:NADP+ oxidoreductase (rxn05372): NADP(+) + 10-methyl-3-hydroxy-dodecanoyl-ACP <=> NADPH + 10-methyl-3-oxo-dodecanoyl-ACP [cytoplasm]. Genes: peg.2143 or peg.704. EC 1.1.1.0
- 12-methyl-3-oxo-tetra-decanoyl-ACP:NADP+ oxidoreductase (rxn05376): NADP(+) + 12-methyl-3-hydroxy-tetra-decanoyl-ACP <=> NADPH + 12-methyl-3-oxo-tetra-decanoyl-ACP [cytoplasm]. Genes: peg.2143 or peg.704. EC 1.1.1.0
- 14-methyl-3-oxo-hexa-decanoyl-ACP:NADP+ oxidoreductase (rxn05380): NADP(+) + 14-methyl-3-hydroxy-hexa-decanoyl-ACP <=> NADPH + 14-methyl-3-oxo-hexa-decanoyl-ACP [cytoplasm]. Genes: peg.2143 or peg.704. EC 1.1.1.0
- 5-methyl-3-oxo-hexanoyl-ACP:NADP+ oxidoreductase (rxn05385): 5-methyl-3-hydroxy-hexanoyl-ACP + NADP(+) <=> 5-methyl-3-oxo-hexanoyl-ACP + NADPH [cytoplasm]. Genes: peg.2143 or peg.704. EC 1.1.1.0
- 7-methyl-3-oxo-octanoyl-ACP:NADP+ oxidoreductase (rxn05389): 7-methyl-3-hydroxy-octanoyl-ACP + NADP(+) <=> 7-methyl-3-oxo-octanoyl-ACP + NADPH [cytoplasm]. Genes: peg.2143 or peg.704. EC 1.1.1.0
- 9-methyl-3-oxo-decanoyl-ACP:NADP+ oxidoreductase (rxn05393): 9-methyl-3-hydroxy-decanoyl-ACP + NADP(+) <=> 9-methyl-3-oxo-decanoyl-ACP + NADPH [cytoplasm]. Genes: peg.2143 or peg.704. EC 1.1.1.0
- 11-methyl-3-oxo-dodecanoyl-ACP:NADP+ oxidoreductase (rxn05397): NADP(+) + 11-methyl-3-hydroxy-dodecanoyl-ACP <=> NADPH + 11-methyl-3-oxo-dodecanoyl-ACP [cytoplasm]. Genes: peg.2143 or peg.704. EC 1.1.1.0
- 13-methyl-3-oxo-tetra-decanoyl-ACP:NADP+ oxidoreductase (rxn05401): NADP(+) + 13-methyl-3-hydroxy-tetra-decanoyl-ACP <=> NADPH + 13-methyl-3-oxo-tetra-decanoyl-ACP [cytoplasm]. Genes: peg.2143 or peg.704. EC 1.1.1.0
- 15-methyl-3-oxo-hexa-decanoyl-ACP:NADP+ oxidoreductase (rxn05405): NADP(+) + 15-methyl-3-hydroxy-hexa-decanoyl-ACP <=> NADPH + 15-methyl-3-oxo-hexa-decanoyl-ACP [cytoplasm]. Genes: peg.2143 or peg.704. EC 1.1.1.0
- 4-methyl-3-oxo-pentanoyl-ACP:NADP+ oxidoreductase (rxn05410): 4-methyl-3-hydroxy-pentanoyl-ACP + NADP(+) <=> 4-methyl-3-oxo-pentanoyl-ACP + NADPH [cytoplasm]. Genes: peg.2143 or peg.704. EC 1.1.1.0
- 6-methyl-3-oxo-heptanoyl-ACP:NADP+ oxidoreductase (rxn05414): 6-methyl-3-hydroxy-heptanoyl-ACP + NADP(+) <=> 6-methyl-3-oxo-heptanoyl-ACP + NADPH [cytoplasm]. Genes: peg.2143 or peg.704. EC 1.1.1.0
- 8-methyl-3-oxo-nonanoyl-ACP:NADP+ oxidoreductase (rxn05418): 8-methyl-3-hydroxy-nonanoyl-ACP + NADP(+) <=> 8-methyl-3-oxo-nonanoyl-ACP + NADPH [cytoplasm]. Genes: peg.2143 or peg.704. EC 1.1.1.0
- 10-methyl-3-oxo-undecanoyl-ACP:NADP+ oxidoreductase (rxn05422): NADP(+) + 10-methyl-3-hydroxy-undecanoyl-ACP <=> NADPH + 10-methyl-3-oxo-undecanoyl-ACP [cytoplasm]. Genes: peg.2143 or peg.704. EC 1.1.1.0
- 12-methyl-3-oxo-tridecanoyl-ACP:NADP+ oxidoreductase (rxn05426): NADP(+) + 12-methyl-3-hydroxy-tridecanoyl-ACP <=> NADPH + 12-methyl-3-oxo-tridecanoyl-ACP [cytoplasm]. Genes: peg.2143 or peg.704. EC 1.1.1.0
- 14-methyl-3-oxo-pentadecanoyl-ACP:NADP+ oxidoreductase (rxn05430): NADP(+) + 14-methyl-3-hydroxy-pentadecanoyl-ACP <=> NADPH + 14-methyl-3-oxo-pentadecanoyl-ACP [cytoplasm]. Genes: peg.2143 or peg.704. EC 1.1.1.0
- 3-Hydroxyoctodecanoyl-ACP:NADP+ oxidoreductase (rxn05461): 3-Hydroxyoctodecanoyl-ACP + NADP(+) <=> 3-Oxooctodecanoyl-ACP + NADPH [cytoplasm]. Genes: peg.2143 or peg.704. EC 1.1.1.0
- 3-Hydroxy-2-methylpropanoate:NAD+ oxidoreductase (rxn01480): NADH + H(+) + 2-methyl-3-oxopropanoate <=> 3-hydroxy-2-methylpropanoate + NAD(+) [cytoplasm]. Genes: peg.3762 or peg.1780 or peg.1267 or peg.3464 or peg.585. EC 1.1.1.31
- dTDP-6-deoxy-L-mannose:NADP+ 4-oxidoreductase (rxn02003): dTDP-4-dehydro-beta-L-rhamnose + NADPH + H(+) <=> dTDP-beta-L-rhamnose + NADP(+) [cytoplasm]. Genes: peg.91. EC 1.1.1.133
- L-histidinal:NAD+ oxidoreductase (rxn00863): L-histidine + NADH + 2 H(+) <=> NAD(+) + L-histidinal + H2O [cytoplasm]. Genes: peg.3339. EC 1.1.1.23
- L-Histidinol:NAD+ oxidoreductase (rxn02159): L-histidinol + NAD(+) <=> NADH + H(+) + L-histidinal [cytoplasm]. Genes: peg.3339. EC 1.1.1.23
- (S)-Lactate:ferricytochrome-c 2-oxidoreductase (rxn00145): (S)-lactate + 2 Cytochrome c3 <=> pyruvate + 2 Cytochrome c2 [cytoplasm]. Genes: peg.417 or peg.1138 or peg.1469. EC 1.1.2.3
- (R)-Lactate:ferricytochrome-c 2-oxidoreductase (rxn00146): (R)-lactate + 2 Cytochrome c3 <=> pyruvate + 2 Cytochrome c2 [cytoplasm]. Genes: peg.567. EC 1.1.2.4
- acyl-CoA dehydrogenase (decanoyl-CoA) (rxn10012): NADH + (2E)-decenoyl-CoA + H(+) => decanoyl-CoA + NAD(+) [cytoplasm]. Genes: peg.3485 or peg.568 or peg.2919 or peg.3484 or peg.3764. EC 1.1.1, 1.3.99.3
- 1-Deoxy-D-xylulose-5-phosphate isomeroreductase (rxn03958): NADP(+) + 2-C-methyl-D-erythritol 4-phosphate <=> NADPH + H(+) + 1-deoxy-D-xylulose 5-phosphate [cytoplasm]. Genes: peg.1245. EC 1.1.1.267
- 2,3-Dihydroxy-3-methylbutanoate:NADP+ oxidoreductase (isomerizing) (rxn02186): (2S)-2-acetolactate + NADPH + H(+) <=> NADP(+) + (2R)-2,3-dihydroxy-3-methylbutanoate [cytoplasm]. Genes: peg.685. EC 1.1.1.86
- (S)-hydroxyhexanoyl-CoA:NAD+ oxidoreductase (rxn03249): 3-oxohexanoyl-CoA + NADH + H(+) <=> (3S)-hydroxyhexanoyl-CoA + NAD(+) [cytoplasm]. Genes: peg.3762 or peg.1780 or peg.585. EC 1.1.1.35
- (S)-3-hydroxydodecanoyl-CoA:NAD+ oxidoreductase (rxn03242): NADH + 3-oxododecanoyl-CoA + H(+) <=> (3S)-3-hydroxydodecanoyl-CoA + NAD(+) [cytoplasm]. Genes: peg.3762 or peg.1780 or peg.585. EC 1.1.1.35, 1.1.1.211
- (S)-3-Hydroxytetradecanoyl-CoA:NAD+ oxidoreductase (rxn06777): 3-oxotetradecanoyl-CoA + NADH + H(+) <=> (3S)-hydroxytetradecanoyl-CoA + NAD(+) [cytoplasm]. Genes: peg.3762 or peg.1780 or peg.585. EC 1.1.1.35, 1.1.1.211
- (2S,3S)-3-hydroxy-2-methylbutanoyl-CoA:NAD+ oxidoreductase (rxn02933): 2-methyl-3-oxobutanoyl-CoA + NADH + H(+) <=> (2S,3S)-3-hydroxy-2-methylbutanoyl-CoA + NAD(+) [cytoplasm]. Genes: peg.3762 or peg.1780 or peg.585. EC 1.1.1.35, 1.1.1.178
- IMP:NAD+ oxidoreductase (rxn00834): IMP + NAD(+) + H2O <=> XMP + NADH + H(+) [cytoplasm]. Genes: peg.947 or peg.2320. EC 1.1.1.205
- (R)-2,3-Dihydroxy-3-methylpentanoate:NADP+ oxidoreductase (isomerizing) (rxn03435): (R)-3-hydroxy-3-methyl-2-oxopentanoate + NADPH + H(+) <=> (2R,3R)-2,3-dihydroxy-3-methylpentanoate + NADP(+) [cytoplasm]. Genes: peg.685. EC 1.1.1.86
- 2-Acetolactate methylmutase (rxn02187): (2S)-2-acetolactate <=> 3-hydroxy-3-methyl-2-oxobutanoate [cytoplasm]. Genes: peg.685. EC 1.1.1.86, 5.4.99.3
- (S)-3-Hydroxybutanoyl-CoA:NAD+ oxidoreductase (rxn01451): acetoacetyl-CoA + NADH + H(+) <=> (3S)-3-hydroxybutanoyl-CoA + NAD(+) [cytoplasm]. Genes: peg.3762 or peg.1780 or peg.585. EC 1.1.1.35
- Isocitrate:NADP+ oxidoreductase (rxn01387): (S)-oxalosuccinate + NADPH + H(+) <=> NADP(+) + isocitrate(3-) [cytoplasm]. Genes: peg.2189. EC 1.1.1.42
- (S)-3-Hydroxybutanoyl-CoA:NADP+ oxidoreductase (rxn01452): acetoacetyl-CoA + NADPH + H(+) <=> (3S)-3-hydroxybutanoyl-CoA + NADP(+) [cytoplasm]. Genes: peg.3762 or peg.1679 or peg.185. EC 1.1.1.157
- (S)-2-Aceto-2-hydroxybutanoate:NADP+ oxidoreductase (isomerizing) (rxn03436): (R)-3-hydroxy-3-methyl-2-oxopentanoate <=> (S)-2-ethyl-2-hydroxy-3-oxobutanoate [cytoplasm]. Genes: peg.685. EC 1.1.1.86, 5.4.99.3
- (S)-3-Hydroxyhexadecanoyl-CoA:NAD+ oxidoreductase (rxn03239): 3-oxohexadecanoyl-CoA + NADH + H(+) <=> (3S)-hydroxyhexadecanoyl-CoA + NAD(+) [cytoplasm]. Genes: peg.3762 or peg.1780 or peg.585. EC 1.1.1.35, 1.1.1.211
- sn-Glycerol-3-phosphate:(acceptor) 2-oxidoreductase (rxn00616): FADH2 + 2 H(+) + dihydroxyacetone phosphate <=> FAD + sn-glycerol 3-phosphate [cytoplasm]. Genes: peg.2333. EC 1.1.5.3
- DLACTDEHYDROGFAD-RXN.c.metaexp.CPD-9956_UBIQUINONE-8 (rxn08783): ubiquinol-8 + pyruvate <=> ubiquinone-8 + (R)-lactate [cytoplasm]. Genes: peg.567. EC 1.1.2.4
- lactate oxidation (rxn08792): ubiquinol-8 + pyruvate <=> ubiquinone-8 + (S)-lactate [cytoplasm]. Genes: peg.417 or peg.1138 or peg.1469. EC 1.1.2.3
- L-Lactate dehydrogenase (menaquinone) (rxn08793): menaquinone-8 + (S)-lactate => menaquinol-8 + pyruvate [cytoplasm]. Genes: peg.417 or peg.1138 or peg.1469. EC 1.1.2.3
- (R)-Malate:NAD+ oxidoreductase (decarboxylating) (rxn00160): (R)-malate + NAD(+) => NADH + CO2 + pyruvate [cytoplasm]. Genes: peg.2003. EC 1.1.1.83
- (S)-malate:NAD+ oxidoreductase (rxn00248): NADH + H(+) + oxaloacetate <=> (S)-malate + NAD(+) [cytoplasm]. Genes: peg.2075. EC 1.1.1.37
- (S)-Malate:NADP+ oxidoreductase(oxaloacetate-decarboxylating) (rxn00161): (S)-malate + NADP(+) => NADPH + CO2 + pyruvate [cytoplasm]. Genes: peg.3050 or peg.927 or peg.977. EC 1.1.1.40
- L-Arabitol:NADP+ 1-oxidoreductase (rxn01291): L-arabinose + NADPH + H(+) <=> NADP(+) + L-arabinitol [cytoplasm]. Genes: peg.785. EC 1.1.1.21
- (S)-hydroxyoctanoyl-CoA:NAD+ oxidoreductase (rxn03246): 3-oxooctanoyl-CoA + NADH + H(+) <=> (3S)-hydroxyoctanoyl-CoA + NAD(+) [cytoplasm]. Genes: peg.3762 or peg.1780 or peg.585. EC 1.1.1.35
- (R)-3-Hydroxybutanoyl-CoA:NADP+ oxidoreductase (rxn01453): acetoacetyl-CoA + NADPH + H(+) <=> (3R)-3-hydroxybutanoyl-CoA + NADP(+) [cytoplasm]. Genes: peg.1004. EC 1.1.1.36
- UDP-glucose:NAD+ 6-oxidoreductase (rxn00211): UDP-alpha-D-glucuronate + 2 NADH + 3 H(+) <=> UDP-alpha-D-glucose + 2 NAD(+) + H2O [cytoplasm]. Genes: peg.3301 or peg.1435 or peg.2787. EC 1.1.1.22
- (S)-hydroxydecanoyl-CoA:NAD+ oxidoreductase (rxn03244): 3-oxodecanoyl-CoA + NADH + H(+) <=> (3S)-hydroxydecanoyl-CoA + NAD(+) [cytoplasm]. Genes: peg.3762 or peg.1780 or peg.585. EC 1.1.1.35, 1.1.1.211
- 5-amino-6-(5-phosphoribitylamino)uracil:NADP+ 1'-oxidoreductase (rxn02474): 5-Amino-6--5-phosphoribitylaminouracil + NADP(+) <=> 5-Amino-6--5-phosphoribosylaminouracil + NADPH + H(+) [cytoplasm]. Genes: peg.2601. EC 1.1.1.193
- (R)-3-Hydroxybutanoate:NAD+ oxidoreductase (rxn00992): NADH + H(+) + acetoacetate <=> (R)-3-hydroxybutanoate + NAD(+) [cytoplasm]. Genes: peg.197 or peg.2155. EC 1.1.1.30
- sn-Glycerol-3-phosphate:NAD+ 2-oxidoreductase (rxn00611): NADH + H(+) + dihydroxyacetone phosphate <=> NAD(+) + sn-glycerol 3-phosphate [cytoplasm]. Genes: peg.525. EC 1.1.1.94, 1.1.1.8
- sn-glycerol 3-phosphate:ubiquinone-8 oxidoreductase (rxn08556): ubiquinone-8 + sn-glycerol 3-phosphate => ubiquinol-8 + dihydroxyacetone phosphate [cytoplasm]. Genes: peg.2333. EC 1.1.5.3
- glycerol-3-phosphate dehydrogenase (menaquinone-8) (rxn08557): menaquinone-8 + sn-glycerol 3-phosphate => menaquinol-8 + dihydroxyacetone phosphate [cytoplasm]. Genes: peg.2333. EC 1.1.99.5
- R03758 (rxn02666): (2S)-2-amino-3-oxobutanoate + H(+) => aminoacetone + CO2 [cytoplasm]. EC 1.1.1.381
- 2-dehydro-L-idonate:NADP+ 5-oxidoreductase (rxn08345): 2-Dehydro-L-gulonate + NADP(+) <=> NADPH + 2,5-didehydro-D-gluconate [cytoplasm]. Genes: peg.1418. EC 1.1.1.274
- (R)-Pantoate:NADP+ 2-oxidoreductase (rxn01790): NADP(+) + (R)-pantoate <=> NADPH + H(+) + 2-dehydropantoate [cytoplasm]. Genes: peg.1188 or peg.685. EC 1.1.1.169, 1.1.1.86
- sn-Glycerol-3-phosphate:NADP+ 2-oxidoreductase (rxn00612): NADP(+) + sn-glycerol 3-phosphate <=> NADPH + H(+) + dihydroxyacetone phosphate [cytoplasm]. Genes: peg.525. EC 1.1.1.94
- anaerobic glycerol-3-phosphate dehydrogenase (rxn08558): sn-glycerol 3-phosphate + 2-demethylmenaquinone-8 => 2-demethylmenaquinol-8 + dihydroxyacetone phosphate [cytoplasm]. Genes: peg.2333. EC 1.1.5.3
